One subsystem of Path2Models BMID000000141879, a genome-scale metabolic model of Psychrobacter cryohalolentis (strain K5): 32 reactions and 52 genes.
The model assigns no subsystems; reactions are grouped by the KEGG pathway of their KEGG reaction, so a group may be only a fragment of its pathway. Arrows are two-way because the pipeline did not curate directions.

1. 5-phosphoribosylamine:diphosphate phospho-alpha-D-ribosyltransferase (glutamate-amidating), EC 2.4.2.14
   H2O + L-glutamine zwitterion + 5-phosphoribosyl diphosphate <=> diphosphate(3-) + 5-phosphonato-D-ribosylaminium(1-) + L-glutamate  (intracellular)
   Genes: purF [Pcryo_1103] or MetaCyc_GHE9_1133_MONOMER
   KEGG R01072

2. hydrogen-carbonate:L-glutamine amido-ligase (ADP-forming, carbamate-phosphorylating), EC 6.3.5.5
   H2O + 2 ATP + L-glutamine zwitterion + bicarbonate <=> 2 H(+) + carbamoyl phosphate(2-) + 2 ADP + L-glutamate + phosphate  (intracellular)
   Genes: carB [Pcryo_0829] or carA [Pcryo_0830] or MetaCyc_GHE9_352_MONOMER or MetaCyc_GHE9_858_MONOMER or MetaCyc_GHE9_859_MONOMER
   KEGG R00575

3. carbamoyl-phosphate:L-aspartate carbamoyltransferase, EC 2.1.3.2
   H(+) + N-carbamoyl-L-aspartate(2-) + phosphate <=> carbamoyl phosphate(2-) + L-aspartate(1-)  (intracellular)
   Genes: PCRYO_RS02750 [Pcryo_0531] or MetaCyc_GHE9_548_MONOMER
   KEGG R01397

4. IMP:L-aspartate ligase (GDP-forming), EC 6.3.4.4
   H(+) + IMP(2-) + L-aspartate(1-) + GTP <=> 2 H(+) + GDP(2-) + N(6)-(1,2-dicarboxylatoethyl)-AMP(4-) + phosphate  (intracellular)
   Genes: PCRYO_RS03360 [Pcryo_0645] or MetaCyc_GHE9_669_MONOMER
   KEGG R01135

5. N6-(1,2-dicarboxyethyl)AMP AMP-lyase (fumarate-forming), EC 4.3.2.2
   AMP + fumarate(2-) <=> N(6)-(1,2-dicarboxylatoethyl)-AMP(4-)  (intracellular)
   Genes: purB [Pcryo_1146] or MetaCyc_GHE9_1176_MONOMER
   KEGG R01083

6. L-aspartate:L-glutamine amido-ligase (AMP-forming), EC 6.3.5.4
   H2O + ATP + L-glutamine zwitterion + L-aspartate(1-) <=> H(+) + diphosphate(3-) + AMP + L-asparagine zwitterion + L-glutamate  (intracellular)
   Genes: asnB [Pcryo_0622] or PCRYO_RS07980 [Pcryo_1567] or PCRYO_RS11055 [Pcryo_2164] or gltB [Pcryo_2165] or MetaCyc_GHE9_646_MONOMER
   KEGG R00578

7. L-Asparagine amidohydrolase, EC 3.5.1.1, 3.5.1.38, 3.5.5.4
   NH4(+) + L-aspartate(1-) <=> L-asparagine zwitterion + H2O  (intracellular)
   Genes: PCRYO_RS07980 [Pcryo_1567] or asnB [Pcryo_0622] or MetaCyc_GHE9_1599_MONOMER
   KEGG R00485

8. L-aspartate:ammonia ligase (AMP-forming), EC 6.3.1.1, 6.3.5.4
   H(+) + diphosphate(3-) + AMP + L-asparagine zwitterion <=> NH4(+) + ATP + L-aspartate(1-)  (intracellular)
   Genes: asnB [Pcryo_0622] or PCRYO_RS07980 [Pcryo_1567] or MetaCyc_GHE9_646_MONOMER
   KEGG R00483

9. aspartate racemase, EC 5.1.1.13
   D-aspartate(1-) <=> L-aspartate(1-)  (intracellular)
   Genes: PCRYO_RS00105 [Pcryo_0021] or MetaCyc_GHE9_21_MONOMER
   KEGG R00491

10. L-Aspartic acid:oxygen oxidoreductase (deaminating), EC 1.4.3.15, 1.4.3.16, 1.4.3.2
   H2O + dioxygen + L-aspartate(1-) <=> NH4(+) + hydrogen peroxide + oxaloacetate  (intracellular)
   Genes: nadB [Pcryo_0599]
   KEGG R00357

11. L-Aspartate ammonia-lyase, EC 3.5.1.38, 4.3.1.1
   NH4(+) + fumarate(2-) <=> L-aspartate(1-)  (intracellular)
   Genes: PCRYO_RS07235 [Pcryo_1417] or MetaCyc_GHE9_1447_MONOMER
   KEGG R00490

12. L-Citrulline:L-aspartate ligase (AMP-forming), EC 6.3.4.5
   H(+) + diphosphate(3-) + AMP + (N(omega)-L-arginino)succinate(1-) <=> L-citrulline zwitterion + ATP + L-aspartate(1-)  (intracellular)
   Genes: PCRYO_RS09530 [Pcryo_1864] or MetaCyc_GHE9_1905_MONOMER
   KEGG R01954

13. L-alanine:oxaloacetate aminotransferase, EC 2.6.1.12
   pyruvate + L-aspartate(1-) <=> L-alanine zwitterion + oxaloacetate  (intracellular)
   Genes: PCRYO_RS03595 [Pcryo_0692] or bhcA [Pcryo_0981]
   KEGG R00400

14. L-Alanine:glyoxylate aminotransferase, EC 2.6.1.44
   pyruvate + glycine <=> L-alanine zwitterion + glyoxylate  (intracellular)
   Genes: bhcA [Pcryo_0981] or PCRYO_RS03595 [Pcryo_0692]
   KEGG R00369

15. L-Alanine:2-oxoglutarate aminotransferase, EC 2.6.1.2
   pyruvate + L-glutamate <=> 2-oxoglutarate + L-alanine zwitterion  (intracellular)
   Genes: PCRYO_RS03595 [Pcryo_0692] or bhcA [Pcryo_0981] or MetaCyc_GHE9_716_MONOMER
   KEGG R00258

16. L-Glutamate:NADP+ oxidoreductase (transaminating), EC 1.4.1.13
   H(+) + 2-oxoglutarate + L-glutamine zwitterion + NADPH <=> NADP(+) + 2 L-glutamate  (intracellular)
   Genes: PCRYO_RS11055 [Pcryo_2164] or gltB [Pcryo_2165] or PCRYO_RS07150 [Pcryo_1400] or gdhA [Pcryo_1935] or asnB [Pcryo_0622] or MetaCyc_GHE9_842_MONOMER or MetaCyc_GHE9_2207_MONOMER or MetaCyc_GHE9_2208_MONOMER
   KEGG R00114

17. L-glutamate:NAD+ oxidoreductase (transaminating), EC 1.4.1.14
   H(+) + NADH(2-) + 2-oxoglutarate + L-glutamine zwitterion <=> NAD(+) + 2 L-glutamate  (intracellular)
   Genes: PCRYO_RS11055 [Pcryo_2164] or gltB [Pcryo_2165] or PCRYO_RS07150 [Pcryo_1400] or gdhA [Pcryo_1935] or asnB [Pcryo_0622]
   KEGG R00093

18. L-glutamate:NAD+ oxidoreductase (deaminating), EC 1.4.1.2, 1.4.1.3, 1.4.1.4
   H2O + NAD(+) + L-glutamate <=> H(+) + NADH(2-) + NH4(+) + 2-oxoglutarate  (intracellular)
   Genes: PCRYO_RS07150 [Pcryo_1400] or gdhA [Pcryo_1935] or PCRYO_RS11055 [Pcryo_2164] or gltB [Pcryo_2165] or MetaCyc_GHE9_1430_MONOMER
   KEGG R00243

19. L-Glutamate:NADP+ oxidoreductase (deaminating), EC 1.4.1.13, 1.4.1.2, 1.4.1.3, 1.4.1.4
   H2O + NADP(+) + L-glutamate <=> H(+) + NH4(+) + 2-oxoglutarate + NADPH  (intracellular)
   Genes: gdhA [Pcryo_1935] or PCRYO_RS07150 [Pcryo_1400] or PCRYO_RS11055 [Pcryo_2164] or gltB [Pcryo_2165] or MetaCyc_GHE9_842_MONOMER or MetaCyc_GHE9_1977_MONOMER or MetaCyc_GHE9_2207_MONOMER or MetaCyc_GHE9_2208_MONOMER
   KEGG R00248

20. 4-aminobutanoate:2-oxoglutarate aminotransferase, EC 2.6.1.19
   4-oxobutanoate + L-glutamate <=> 4-aminobutanoate + 2-oxoglutarate  (intracellular)
   Genes: gabT [Pcryo_0819] or MetaCyc_GHE9_848_MONOMER
   KEGG R01648

21. 4-aminobutyrate transaminase (pyruvate dependent), EC 2.6.1.-, 2.6.1.96
   4-oxobutanoate + L-alanine zwitterion <=> 4-aminobutanoate + pyruvate  (intracellular)
   Genes: gabT [Pcryo_0819]
   KEGG R10178

22. L-Alanine:NAD+ oxidoreductase (deaminating), EC 1.4.1.1
   H2O + L-alanine zwitterion + NAD(+) <=> H(+) + NADH(2-) + NH4(+) + pyruvate  (intracellular)
   Genes: PCRYO_RS03595 [Pcryo_0692] or bhcA [Pcryo_0981]
   KEGG R00396

23. Succinate-semialdehyde:NAD+ oxidoreductase, EC 1.2.1.16, 1.2.1.24
   2 H(+) + NADH(2-) + succinate(2-) <=> 4-oxobutanoate + H2O + NAD(+)  (intracellular)
   Genes: PCRYO_RS04245 [Pcryo_0818] or PCRYO_RS04260 [Pcryo_0821]
   KEGG R00713

24. (S)-1-pyrroline-5-carboxylate:NAD+ oxidoreductase, EC 1.5.1.-, 1.5.1.12
   2 H2O + (S)-1-pyrroline-5-carboxylate + NAD(+) <=> H(+) + NADH(2-) + L-glutamate  (intracellular)
   Genes: putA [Pcryo_1138]
   KEGG R00707

25. L-Glutamate:ammonia ligase (ADP-forming), EC 6.3.1.2
   H(+) + L-glutamine zwitterion + ADP + phosphate <=> NH4(+) + ATP + L-glutamate  (intracellular)
   Genes: glnA [Pcryo_1440] or PCRYO_RS06810 [Pcryo_1330] or MetaCyc_GHE9_1471_MONOMER
   KEGG R00253

26. L-Glutamine amidohydrolase, EC 1.4.1.13, 1.4.7.1, 3.5.1.2, 3.5.1.38, 4.3.3.6, 6.3.5.4, 6.3.5.5
   H2O + L-glutamine zwitterion <=> NH4(+) + L-glutamate  (intracellular)
   Genes: PCRYO_RS06810 [Pcryo_1330] or glnA [Pcryo_1440] or MetaCyc_GHE9_352_MONOMER or MetaCyc_GHE9_858_MONOMER or MetaCyc_GHE9_646_MONOMER or MetaCyc_GHE9_842_MONOMER or MetaCyc_GHE9_859_MONOMER or MetaCyc_GHE9_1361_MONOMER or MetaCyc_GHE9_2207_MONOMER or MetaCyc_GHE9_2208_MONOMER
   KEGG R00256

27. (S)-1-pyrroline-5-carboxylate:NADP+ oxidoreductase, EC 1.5.1.12
   2 H2O + (S)-1-pyrroline-5-carboxylate + NADP(+) <=> H(+) + NADPH + L-glutamate  (intracellular)
   Genes: putA [Pcryo_1138] or MetaCyc_GHE9_1168_MONOMER
   KEGG R00708

28. L-glutamine:D-fructose-6-phosphate isomerase (deaminating), EC 2.6.1.16
   L-glutamine zwitterion + beta-D-fructofuranose 6-phosphate(2-) <=> 2-ammonio-2-deoxy-D-glucopyranose 6-phosphate(1-) + L-glutamate  (intracellular)
   Genes: glmS [Pcryo_2397] or PCRYO_RS02365 [Pcryo_0457] or MetaCyc_GHE9_2449_MONOMER
   KEGG R00768

29. L-Aspartate:2-oxoglutarate aminotransferase, EC 2.6.1.1
   oxaloacetate + L-glutamate <=> 2-oxoglutarate + L-aspartate(1-)  (intracellular)
   Genes: PCRYO_RS03595 [Pcryo_0692] or MetaCyc_GHE9_716_MONOMER
   KEGG R00355

30. Carbon-dioxide:ammonia ligase (ADP-forming,carbamate-phosphorylating), EC 6.3.4.16
   3 H(+) + carbamoyl phosphate(2-) + 2 ADP + phosphate <=> CO(2) + NH4(+) + H2O + 2 ATP  (intracellular)
   Genes: MetaCyc_GHE9_858_MONOMER
   KEGG R00149

31. Succinate-semialdehyde:NADP+ oxidoreductase, EC 1.2.1.16, 1.2.1.79
   2 H(+) + succinate(2-) + NADPH <=> 4-oxobutanoate + H2O + NADP(+)  (intracellular)
   Genes: PCRYO_RS04245 [Pcryo_0818] or PCRYO_RS04260 [Pcryo_0821] or MetaCyc_GHE9_847_MONOMER
   KEGG R00714

32. 2-(Nomega-L-arginino)succinate arginine-lyase (fumarate-forming), EC 4.3.2.1
   L-argininium(1+) + fumarate(2-) <=> (N(omega)-L-arginino)succinate(1-)  (intracellular)
   Genes: argH [Pcryo_0095] or MetaCyc_GHE9_98_MONOMER
   KEGG R01086

Subsystem: Alanine, aspartate and glutamate metabolism